Organism: Ananas comosus
Source: MapMan bin assignment (PLAZA 5.0)

Genes assigned to this bin (1):
- Aco012841

MapMan bin: Cell cycle organisation > germline development > male germ cell division > transcription factor (DUO1)
Identifier: 13.7.1.1
Parent bin: Cell cycle organisation > germline development > male germ cell division
